# Caffeine metabolism - Acropora millepora
KEGG pathway amil00232
Organism: Acropora millepora (Eukaryotes > Animals > other Eumetazoa > Cnidarians)
Genes are placed on KEGG's reference pathway by orthology. The organism may not use every step.
Class: Metabolism > Biosynthesis of other secondary metabolites

Reactions
- 1-Methylxanthine => 1-Methyluric acid. 1-Methylxanthine + H2O + Oxygen <=> 1-Methyluric acid + Hydrogen peroxide (R07942, EC 1.17.3.2). Catalysed by xanthine dehydrogenase/oxidase: 114963640, 114975650, 114975704.
- 1,3,7-Trimethyluric acid => 3,6,8-Trimethylallantoin. 1,3,7-Trimethyluric acid + Oxygen + 2 H2O <=> 3,6,8-Trimethylallantoin + CO2 + Hydrogen peroxide (R07981, EC 1.7.3.3). Catalysed by urate oxidase: 114976626.
- 1,7-Dimethylxanthine => 1,7-Dimethyluric acid. 1,7-Dimethylxanthine + Oxygen + H2O <=> 1,7-Dimethyluric acid + Hydrogen peroxide (R07977, EC 1.17.3.2). Catalysed by xanthine dehydrogenase/oxidase: 114963640, 114975650, 114975704.
- Theobromine => 3,7-Dimethyluric acid. Theobromine + H2O + Oxygen <=> 3,7-Dimethyluric acid + Hydrogen peroxide (R07978, EC 1.17.3.2). Catalysed by xanthine dehydrogenase/oxidase: 114963640, 114975650, 114975704.
- 7-Methylxanthine => 7-Methyluric acid. 7-Methylxanthine + Oxygen + H2O <=> 7-Methyluric acid + Hydrogen peroxide (R07979, EC 1.17.3.2). Catalysed by xanthine dehydrogenase/oxidase: 114963640, 114975650, 114975704.
